Cytoskeleton organisation > microfilament network > actin organisation
Gossypium hirsutum, MapMan bin assignment (PLAZA 5.0)

Identifier: 20.2.3
Parent bin: Cytoskeleton organisation > microfilament network
Child terms with annotated genes: Cytoskeleton organisation > microfilament network > actin organisation > regulator protein (SCAB) (8); Cytoskeleton organisation > microfilament network > actin organisation > regulator protein (CAP1) (4); Cytoskeleton organisation > microfilament network > actin organisation > regulator protein (WALLIN) (2)

Cytoskeleton organisation > microfilament network > actin organisation > regulator protein (SCAB) (8):
Gohir.A05G072700, Gohir.A09G108800, Gohir.A11G306200, Gohir.A13G220100, Gohir.D05G075600, Gohir.D09G104900, Gohir.D11G321600, Gohir.D13G224100

Cytoskeleton organisation > microfilament network > actin organisation > regulator protein (CAP1) (4):
- Gohir.A03G194200
- Gohir.A13G034600
- Gohir.D02G215300
- Gohir.D13G033000

Cytoskeleton organisation > microfilament network > actin organisation > regulator protein (WALLIN) (2):
- Gohir.A01G182700
- Gohir.D01G173800
